Organism: Trochodendron aralioides
Source: MapMan bin assignment (PLAZA 5.0)

Genes assigned to this bin (2):
- TAR627G1067
- TAR626G0791

MapMan bin: Solute transport > primary active transport > V-type ATPase complex > peripheral V1 subcomplex > subunit D
Identifier: 24.1.1.2.4
Parent bin: Solute transport > primary active transport > V-type ATPase complex > peripheral V1 subcomplex
